Organism: Mus musculus (translated from human by orthology)

Regulation collected from pathway and interaction resources:
1. Ar (Androgen receptor) regulates transcription of [this gene product] [HTRIdb; PMID 20610535]
2. Foxp3 (Forkhead box protein P3) regulates transcription of [this gene product] [HTRIdb; PMID 20554955]

Target: Galntl6
Identifier: A0A0N4SVY4